Tetrahydrofolate interconversion in Listeria aquatica FSL S10-1188

Class: One-carbon metabolism. Proteins placed by automatic annotation (unreviewed entries).

Member: glycine hydroxymethyltransferase (EC 2.1.2.1). Genes: glyA (MAQA_10571, W7AY45)
  (6R)-5,10-methylene-5,6,7,8-tetrahydrofolate + glycine + H2O = (6S)-5,6,7,8-tetrahydrofolate + L-serine [RHEA:15481]
Member: formate--tetrahydrofolate ligase (EC 6.3.4.3). Genes: fhs (MAQA_05208, W7B9I4)
  (6S)-5,6,7,8-tetrahydrofolate + formate + ATP = (6R)-10-formyltetrahydrofolate + ADP + phosphate [RHEA:20221]
Member: methylenetetrahydrofolate dehydrogenase (NADP(+)) (EC 1.5.1.5); methenyltetrahydrofolate cyclohydrolase (EC 3.5.4.9). Genes: folD (MAQA_11016, W7AQV0)
  (6R)-5,10-methylene-5,6,7,8-tetrahydrofolate + NADP(+) = (6R)-5,10-methenyltetrahydrofolate + NADPH [RHEA:22812]
  (6R)-5,10-methenyltetrahydrofolate + H2O = (6R)-10-formyltetrahydrofolate + H(+) [RHEA:23700]
Other members. Genes: MAQA_04466 (W7B285), MAQA_04471 (W7BJN6)
